Organism: Micromonas pusilla CCMP1545
Source: MpusillaCyc enzyme list, placed on PMN pathways by enzyme name (computationally predicted pathway/genome database)

Reactions in order:
1. 3-phospho-D-glycerate + NAD+ <=> H+ + 3-phosphooxypyruvate + NADH (EC 1.1.1.95)
   no enzyme is linked to this step in the database
2. L-glutamate + 3-phosphooxypyruvate <=> O-phospho-L-serine + 2-oxoglutarate (EC 2.6.1.52)
   enzyme: 3-phosphoserine aminotransferase, encoded by PM.C_110124, PM.1_517
3. O-phospho-L-serine + H2O => L-serine + phosphate (EC 3.1.3.3; location: periplasm (sensu Gram-negative Bacteria), cytosol)
   no enzyme is linked to this step in the database

Genes (2): PM.C_110124, PM.1_517

This is the pathway L-serine biosynthesis I

Identifier: SERSYN-PWY
Pathway class: L-serine Biosynthesis
Linked pathways: 3-phospho-D-glycerate -> glycolysis I (from glucose 6-phosphate); L-serine -> L-tryptophan biosynthesis -> glycine biosynthesis I -> L-cysteine biosynthesis I; 3-phospho-D-glycerate -> Glycolysis
Evidence in the reference record: experimental

Summary (from the reference record of this pathway):
Serine biosynthesis in plants proceeds by two pathways, the so called phosphorylated pathway and the glycolate pathway. In the phosphorylated pathway (depicted here), serine is derived from 3-phosphoglycerate, an intermediate of glycolysis. This pathway also operates in bacteria, yeast, and animals. In the glycolate pathway, which is part of photorespiration (photorespiration), serine is derived from glycolate via glycine. The glycolate pathway dominates in the photosynthetic tissues. Most of the serine produced in this pathway continues with the photorespiration pathway and is returned to Calvin cycle via hydroxypyruvate and glycerate. The phosphorylated pathway is thought to contribute to serine biosynthesis in the dark and in non-photosynthetic tissues. Genes of the phosphorylated pathway are upregulated by high salinity, flood and cold. It indicates that the phosphorylated pathway is also important in supplying serine under environmental stresses.
